Phenylacetate degradation in Hominimerdicola alba 8

Class: Aromatic compound metabolism. Proteins placed by automatic annotation (unreviewed entries).

Member: phenylacetate--CoA ligase (EC 6.2.1.30). Genes: paaK (CUS_4937, E9S7L2)
  2-phenylacetate + ATP + CoA = phenylacetyl-CoA + AMP + diphosphate [RHEA:20956]
